Organism: Triplophysa tibetana. Proteins placed by automatic annotation (unreviewed entries).

Other members. Genes: E1301_Tti001400 (A0A5A9PB00)

Pathway: steroid biosynthesis (lipid metabolism) in Triplophysa tibetana.
